L-cysteine biosynthesis in Enterocloster lavalensis

Class: Amino-acid biosynthesis. Proteins placed by automatic annotation (unreviewed entries).

Sub-pathway: L-cysteine from L-serine
Step 1 of 2: serine O-acetyltransferase (EC 2.3.1.30). Genes: SAMN05216313_15215 (A0A1I0K7Z1)
  L-serine + acetyl-CoA = O-acetyl-L-serine + CoA [RHEA:24560]
Step 2 of 2: cysteine synthase (EC 2.5.1.47). Genes: SAMN05216313_10812 (A0A1I0F836)
  O-acetyl-L-serine + hydrogen sulfide = L-cysteine + acetate [RHEA:14829]
